L-proline biosynthesis in Lactovum miscens

Class: Amino-acid biosynthesis. Proteins placed by automatic annotation (unreviewed entries).

Sub-pathway: L-glutamate 5-semialdehyde from L-glutamate
Step 1 of 2: glutamate 5-kinase (EC 2.7.2.11). Genes: proB (HNQ37_000289, A0A841C7P7)
  L-glutamate + ATP = L-glutamyl 5-phosphate + ADP [RHEA:14877]
Step 2 of 2: glutamate-5-semialdehyde dehydrogenase (EC 1.2.1.41). Genes: proA (HNQ37_000290, A0A841C861)
  L-glutamate 5-semialdehyde + phosphate + NADP(+) = L-glutamyl 5-phosphate + NADPH + H(+) [RHEA:19541]

Sub-pathway: L-proline from L-glutamate 5-semialdehyde
Step 1 of 1: pyrroline-5-carboxylate reductase (EC 1.5.1.2). Genes: proC (HNQ37_001444, A0A841C6W1)
  L-proline + NAD(+) = (S)-1-pyrroline-5-carboxylate + NADH + 2 H(+) [RHEA:14105]
  L-proline + NADP(+) = (S)-1-pyrroline-5-carboxylate + NADPH + 2 H(+) [RHEA:14109]
